Pantothenate and CoA biosynthesis - Nakamurella sp. PAMC28650
KEGG pathway naka00770
Organism: Nakamurella sp. PAMC28650 (Prokaryotes > Bacteria > Actinomycetota > Nakamurella)
The steps and any description are KEGG's general ones. This genome's genes are matched to them by orthology.
Class: Metabolism > Metabolism of cofactors and vitamins

## Coenzyme A biosynthesis, pantothenate => CoA (module M00120, complete in this genome)
1. Pantothenate => D-4'-Phosphopantothenate. ATP + Pantothenate <=> ADP + D-4'-Phosphopantothenate (R03018, EC 2.7.1.33). Catalysed by type I pantothenate kinase: H7F38_00480.
2. D-4'-Phosphopantothenate => (R)-4'-Phosphopantothenoyl-L-cysteine. CTP + D-4'-Phosphopantothenate + L-Cysteine <=> CMP + Diphosphate + (R)-4'-Phosphopantothenoyl-L-cysteine (R04231, EC 6.3.2.5). Catalysed by phosphopantothenoylcysteine decarboxylase / phosphopantothenate---cysteine ligase: coaBC (H7F38_11445).
3. (R)-4'-Phosphopantothenoyl-L-cysteine => Pantetheine 4'-phosphate. (R)-4'-Phosphopantothenoyl-L-cysteine <=> Pantetheine 4'-phosphate + CO2 (R03269, EC 4.1.1.36). Catalysed by phosphopantothenoylcysteine decarboxylase / phosphopantothenate---cysteine ligase: coaBC.
4. Pantetheine 4'-phosphate <=> Dephospho-CoA. ATP + Pantetheine 4'-phosphate <=> Diphosphate + Dephospho-CoA (R03035, EC 2.7.7.3). Catalysed by pantetheine-phosphate adenylyltransferase: coaD (H7F38_20090).
5. Dephospho-CoA => CoA. ATP + Dephospho-CoA <=> ADP + CoA (R00130, EC 2.7.1.24). Catalysed by dephospho-CoA kinase: H7F38_16105.

## Pantothenate biosynthesis, valine/L-aspartate => pantothenate (module M00119, partly present)
1. L-Valine <=> 3-Methyl-2-oxobutanoic acid. L-Valine + 2-Oxoglutarate <=> 3-Methyl-2-oxobutanoic acid + L-Glutamate (R01214, EC 2.6.1.42). Catalysed by branched-chain amino acid aminotransferase: H7F38_20120.
2. 3-Methyl-2-oxobutanoic acid => 2-Dehydropantoate. 5,10-Methylenetetrahydrofolate + 3-Methyl-2-oxobutanoic acid + H2O <=> Tetrahydrofolate + 2-Dehydropantoate (R01226, EC 2.1.2.11). Catalysed by 3-methyl-2-oxobutanoate hydroxymethyltransferase: panB (H7F38_20845).
3. 2-Dehydropantoate <=> (R)-Pantoate. (R)-Pantoate + NADP+ <=> 2-Dehydropantoate + NADPH + H+ (R02472, EC 1.1.1.169). Catalysed by 2-dehydropantoate 2-reductase: H7F38_02585, H7F38_20885.
4. New starting compound: L-Aspartate => beta-Alanine. Reaction R00489. No gene is listed for this step.
5. (R)-Pantoate + beta-Alanine => Pantothenate. ATP + (R)-Pantoate + beta-Alanine <=> AMP + Diphosphate + Pantothenate (R02473, EC 6.3.2.1). Catalysed by pantoate--beta-alanine ligase: H7F38_20840.

## Further reactions
3-Aminopropanal => beta-Alanine. 3-Aminopropanal + NAD+ + H2O <=> beta-Alanine + NADH + H+ (R00904, EC 1.2.1.3). Catalysed by aldehyde dehydrogenase (NAD+): H7F38_01075, H7F38_10930, H7F38_18615.
CoA + Apo-[acyl-carrier protein] => Acyl-carrier protein + Adenosine 3',5'-bisphosphate. CoA + Apo-[acyl-carrier protein] <=> Adenosine 3',5'-bisphosphate + Acyl-carrier protein (R01625, EC 2.7.8.7). Catalysed by holo-[acyl-carrier protein] synthase: H7F38_10395.
Pyruvate => (S)-2-Acetolactate. (S)-2-Acetolactate + CO2 <=> 2 Pyruvate (R00226, EC 2.2.1.6). Catalysed by acetolactate synthase I/II/III large subunit: H7F38_21710; acetolactate synthase I/III small subunit: ilvN (H7F38_21705).
(S)-2-Acetolactate => (R)-2,3-Dihydroxy-3-methylbutanoate. (R)-2,3-Dihydroxy-3-methylbutanoate + NADP+ <=> (S)-2-Acetolactate + NADPH + H+ (R04439, EC 1.1.1.86). Catalysed by ketol-acid reductoisomerase: ilvC (H7F38_21700).
(R)-2,3-Dihydroxy-3-methylbutanoate => 3-Methyl-2-oxobutanoic acid. (R)-2,3-Dihydroxy-3-methylbutanoate <=> 3-Methyl-2-oxobutanoic acid + H2O (R04441, EC 4.2.1.9). Catalysed by dihydroxy-acid dehydratase: ilvD (H7F38_21720), ilvD (H7F38_22540).
5,6-Dihydrouracil => 3-Ureidopropionate. 5,6-Dihydrouracil + H2O <=> 3-Ureidopropionate (R02269, EC 3.5.2.2). Catalysed by dihydropyrimidinase: hydA (H7F38_18760).
3-Ureidopropionate => beta-Alanine. 3-Ureidopropionate + H2O <=> beta-Alanine + CO2 + Ammonia (R00905, EC 3.5.1.6). Catalysed by beta-ureidopropionase: H7F38_18755; beta-ureidopropionase / N-carbamoyl-L-amino-acid hydrolase: H7F38_22300.
Pantetheine => Pantetheine 4'-phosphate. ATP + Pantetheine <=> ADP + Pantetheine 4'-phosphate (R02971, EC 2.7.1.33). Catalysed by type I pantothenate kinase: H7F38_00480.
N-((R)-Pantothenoyl)-L-cysteine => (R)-4'-Phosphopantothenoyl-L-cysteine. ATP + N-((R)-Pantothenoyl)-L-cysteine <=> ADP + (R)-4'-Phosphopantothenoyl-L-cysteine (R04391, EC 2.7.1.33). Catalysed by type I pantothenate kinase: H7F38_00480.

## Modules complete in this genome
Valine/isoleucine biosynthesis, pyruvate => valine / 2-oxobutanoate => isoleucine (M00019)
Coenzyme A biosynthesis, pantothenate => CoA (M00120)
